XMP biosynthesis via de novo pathway in Loxia leucoptera

Class: Purine metabolism. Proteins placed by automatic annotation (unreviewed entries).

Sub-pathway: XMP from IMP
Step 1 of 1: IMP dehydrogenase (EC 1.1.1.205). Genes: Impdh2 (LOXLEU_R05074, A0A7K9G7Z0), Impdh1 (LOXLEU_R04370, A0A7K9H5I7)
  IMP + NAD(+) + H2O = XMP + NADH + H(+) [RHEA:11708]
